Menaquinone biosynthesis in Lentilactobacillus kisonensis DSM 19906 = JCM 15041

Class: Quinol/quinone metabolism. Proteins placed by automatic annotation (unreviewed entries).

Sub-pathway: menaquinol from 1,4-dihydroxy-2-naphthoate
Step 2 of 2: demethylmenaquinone methyltransferase (EC 2.1.1.163). Genes: menG (FC98_GL002515, A0A0R1NPU3)
  a 2-demethylmenaquinol + S-adenosyl-L-methionine = a menaquinol + S-adenosyl-L-homocysteine + H(+) [RHEA:42640]

Not placed at a step:
Other members. Genes: FC98_GL002516 (A0A0R1NPR0)
